A KEGG organism pathway
Organism: Corynebacterium appendicis (Prokaryotes > Bacteria > Actinomycetota > Corynebacterium)
Projected from a reference pathway through KEGG orthologs, so not all of it need apply to this organism.

[Reaction sequence 1]
Step 1: L-Glutamate => N-Acetyl-L-glutamate. Acetyl-CoA + L-Glutamate <=> CoA + N-Acetyl-L-glutamate (R00259, EC 2.3.1.1). Catalysed by glutamate N-acetyltransferase / amino-acid N-acetyltransferase: argJ (CAPP_05665); N-acetylglutamate synthase: CAPP_10040.
Step 2: N-Acetyl-L-glutamate => N-Acetyl-L-glutamate 5-phosphate. ATP + N-Acetyl-L-glutamate <=> ADP + N-Acetyl-L-glutamate 5-phosphate (R02649, EC 2.7.2.8). Catalysed by acetylglutamate kinase: argB (CAPP_05670).
Step 3: N-Acetyl-L-glutamate 5-phosphate => N-Acetyl-L-glutamate 5-semialdehyde. N-Acetyl-L-glutamate 5-semialdehyde + Orthophosphate + NADP+ <=> N-Acetyl-L-glutamate 5-phosphate + NADPH + H+ (R03443, EC 1.2.1.38). Catalysed by N-acetyl-gamma-glutamyl-phosphate reductase: argC (CAPP_05660).
Step 4: N-Acetyl-L-glutamate 5-semialdehyde => N-Acetylornithine. N-Acetylornithine + 2-Oxoglutarate <=> N-Acetyl-L-glutamate 5-semialdehyde + L-Glutamate (R02283, EC 2.6.1.11). Catalysed by acetylornithine/N-succinyldiaminopimelate aminotransferase: argD (CAPP_05675).
Step 5: N-Acetylornithine <=> L-Ornithine. N-Acetylornithine + L-Glutamate <=> L-Ornithine + N-Acetyl-L-glutamate (R02282, EC 2.3.1.35). Catalysed by glutamate N-acetyltransferase / amino-acid N-acetyltransferase: argJ.

[Reaction sequence 2]
Step 1: Carbamoyl phosphate + L-Ornithine => L-Citrulline. Carbamoyl phosphate + L-Ornithine <=> Orthophosphate + L-Citrulline (R01398, EC 2.1.3.3). Catalysed by ornithine carbamoyltransferase: argF (CAPP_09800).
Step 2: L-Citrulline + L-Aspartate => N-(L-Arginino)succinate. ATP + L-Citrulline + L-Aspartate <=> AMP + Diphosphate + N-(L-Arginino)succinate (R01954, EC 6.3.4.5). Catalysed by argininosuccinate synthase: argG (CAPP_05685).
Step 3: N-(L-Arginino)succinate => L-Arginine + Fumarate. N-(L-Arginino)succinate <=> Fumarate + L-Arginine (R01086, EC 4.3.2.1). Catalysed by argininosuccinate lyase: argH (CAPP_05690).

[Reaction sequence 3 (genes listed for only part of it)]
Step 1: Ammonia => L-Glutamine. ATP + L-Glutamate + Ammonia <=> ADP + Orthophosphate + L-Glutamine (R00253, EC 6.3.1.2). Catalysed by glutamine synthetase: glnA1 (CAPP_08155), glnA2 (CAPP_08220).
Step 2: L-Glutamine => Carbamoyl phosphate. 2 ATP + L-Glutamine + HCO3- + H2O <=> 2 ADP + Orthophosphate + L-Glutamate + Carbamoyl phosphate (R00575, EC 6.3.5.5). Catalysed by carbamoyl-phosphate synthase large subunit: carB2 (CAPP_06450); carbamoyl-phosphate synthase small subunit: carA1 (CAPP_06455).
Step 3: Carbamoyl phosphate => L-Citrulline. Reaction R01398 (argF), as in step 1 of reaction sequence 2.
Step 4: L-Citrulline => N-(L-Arginino)succinate. Reaction R01954 (argG), as in step 2 of reaction sequence 2.
Step 5: N-(L-Arginino)succinate => L-Arginine. Reaction R01086 (argH), as in step 3 of reaction sequence 2.
Step 6: L-Arginine => CO2 + Ammonia. Reaction R13308. No gene is listed for this step.

[Further reactions]
* L-Glutamate <=> Ammonia. L-Glutamate + NADP+ + H2O <=> 2-Oxoglutarate + Ammonia + NADPH + H+ (R00248, EC 1.4.1.4). Catalysed by glutamate dehydrogenase (NADP+): gdhA (CAPP_07585).
* L-Glutamine => Ammonia. L-Glutamine + H2O <=> L-Glutamate + Ammonia (R00256, EC 3.5.1.2, 6.3.5.5). Catalysed by carbamoyl-phosphate synthase large subunit: carB2; carbamoyl-phosphate synthase small subunit: carA1; phosphoribosylformylglycinamidine synthase subunit PurQ / glutaminase: purQ (CAPP_09625).
* Urea => Ammonia + HCO3-. Urea + 2 H2O <=> HCO3- + 2 Ammonia (R13420, EC 3.5.1.5). Catalysed by urease subunit alpha: ureC (CAPP_03250); urease subunit beta: ureB (CAPP_03245); urease subunit gamma: ureA (CAPP_03240).
* 2-Oxoglutarate => L-Glutamate. L-Alanine + 2-Oxoglutarate <=> Pyruvate + L-Glutamate (R00258, EC 2.6.1.2). Catalysed by alanine-synthesizing transaminase: alaA (CAPP_10395).

Name of this pathway: Arginine biosynthesis - Corynebacterium appendicis
KEGG pathway capp00220
Class: Metabolism > Amino acid metabolism

[Modules complete in this genome]
* Ornithine biosynthesis, glutamate => ornithine (M00028)
* Arginine biosynthesis, ornithine => arginine (M00844)
